One subsystem of EMBL GEMs Bacillus salsus IBRC M10078, a genome-scale metabolic model of Bacillus salsus IBRC M10078: 16 reactions and 9 genes.
The model file names no subsystems; reactions are grouped by the subsystem or pathway that their identifiers have in BiGG, VMH, KEGG or MetaCyc, so a group may be only a fragment of its pathway.

- H2O + Two disacharide linked murein units, pentapeptide crosslinked tetrapeptide (A2pm->D-ala) (middle of chain) => Two linked disacharide pentapeptide and tetrapeptide murein units (uncrosslinked, middle of chain) in the periplasm. Murein D,D-endopeptidase (murein5px4p) (periplasm), encoded by WP_090852335.1.
- H2O + Three disacharide linked murein units (tetrapeptide crosslinked tetrapeptide (A2pm->D-ala) & tetrapeptide corsslinked tetrapeptide (A2pm->D-ala)) (middle of chain) => Three disacharide linked murein units (tetrapeptide crosslinked tetrapeptide (A2pm->D-ala), one uncrosslinked tetrapaptide) (middle of chain) in the periplasm. Murein D,D-endopeptidase (murein4px4px4p) (periplasm), encoded by WP_090852335.1.
- Three disacharide linked murein units (tetrapeptide crosslinked tetrapeptide (A2pm->D-ala), one uncrosslinked tetrapaptide) (middle of chain) => N-Acetyl-D-glucosamine(anhydrous)N-Acetylmuramyl-tetrapeptide + Two disacharide linked murein units, tetrapeptide corsslinked tetrapeptide (A2pm->D-ala) (middle of chain) in the periplasm. Murein lytic transglycosylase (murein4px4p4p) (periplasm), encoded by WP_090851118.1.
- N-Acetyl-D-glucosamine(anhydrous)N-Acetylmuramyl-tetrapeptide + H2O => L-alanine-D-glutamate-meso-2,6-diaminoheptanedioate-D-alanine + N-Acetyl-D-glucosamine(anhydrous)N-Acetylmuramic acid in the periplasm. N-Acetyl-D-glucosamine(anhydrous)N-Acetylmuramyl-tetrapeptide amidase (periplasm), encoded by WP_090859175.1 or WP_090859663.1.
- L-alanine-D-glutamate-meso-2,6-diaminoheptanedioate-D-alanine + H2O => L-alanine-D-glutamate-meso-2,6-diaminoheptanedioate + D-Alanine in the periplasm. Tetrapeptide L,D-carboxypeptidase (periplasm), no gene assigned.
- ATP [cytosol] + H2O [cytosol] + L-alanine-D-glutamate-meso-2,6-diaminoheptanedioate [periplasm] => L-alanine-D-glutamate-meso-2,6-diaminoheptanedioate [cytosol] + ADP [cytosol] + H+ [cytosol] + Phosphate [cytosol]. Tripeptide (LalaDgluMdap) transport via ABC system (periplasm), no gene assigned.
- L-alanine-D-glutamate-meso-2,6-diaminoheptanedioate + H2O => Meso-2,6-Diaminoheptanedioate + L-alanine-D-glutamate in the cytosol. L-alanyl-gamma-D-glutamyl-meso-diaminopimelate hydrolase, no gene assigned.
- L-alanine-D-glutamate <=> L-alanine-L-glutamate in the cytosol. L-alanyl-gamma-glutamate epimerase (EC 5.1.1.20), no gene assigned.
- L-alanine-L-glutamate + H2O => L-Alanine + L-Glutamate in the cytosol. L-alanyl-gamma-L-glutamate peptidase (EC 3.4.13.18), encoded by WP_090857712.1.
- H2O + Two disacharide linked murein units, tetrapeptide corsslinked tetrapeptide (A2pm->D-ala) (middle of chain) => Two linked disacharide tetrapeptide murein units (uncrosslinked, middle of chain) in the periplasm. Murein D,D-endopeptidase (murein4px4p) (periplasm), encoded by WP_090852335.1.
- Two linked disacharide tetrapeptide murein units (uncrosslinked, middle of chain) => 2 N-Acetyl-D-glucosamine(anhydrous)N-Acetylmuramyl-tetrapeptide in the periplasm. Murein lytic transglycosylase (murein4p4p) (periplasm), encoded by WP_090851118.1.
- H2O + Two disacharide linked murein units, tripeptide crosslinked tripeptide (A2pm->A2pm) (middle of chain) => Two linked disacharide tripeptide murein units (uncrosslinked, middle of chain) in the periplasm. Murein L,D-endopeptidase (murein3px3p) (periplasm), encoded by WP_090849209.1 or WP_090850182.1 or WP_090854001.1 or WP_090857517.1.
- Two linked disacharide tripeptide murein units (uncrosslinked, middle of chain) => 2 N-Acetyl-D-glucosamine(anhydrous)N-Acetylmuramyl-tripeptide in the periplasm. Murein lytic transglycosylase (murein3p3p) (periplasm), encoded by WP_090851118.1.
- N-Acetyl-D-glucosamine(anhydrous)N-Acetylmuramyl-tripeptide + H2O => L-alanine-D-glutamate-meso-2,6-diaminoheptanedioate + N-Acetyl-D-glucosamine(anhydrous)N-Acetylmuramic acid in the periplasm. N-Acetyl-D-glucosamine(anhydrous)N-Acetylmuramyl-tripeptide amidase (periplasm), encoded by WP_090859175.1 or WP_090859663.1.
- H2O + Two disacharide linked murein units, pentapeptide corsslinked tripeptide (A2pm->A2pm) (middle of chain) => Two linked disacharide pentapeptide and tripeptide murein units (uncrosslinked, middle of chain) in the periplasm. Murein L,D-endopeptidase (murein5px3p) (periplasm), encoded by WP_090849209.1 or WP_090850182.1 or WP_090854001.1 or WP_090857517.1.
- Two linked disacharide tetrapeptide and tripeptide murein units (uncrosslinked, middle of chain) => N-Acetyl-D-glucosamine(anhydrous)N-Acetylmuramyl-tripeptide + N-Acetyl-D-glucosamine(anhydrous)N-Acetylmuramyl-tetrapeptide in the periplasm. Murein lytic transglycosylase (murein4p3p) (periplasm), encoded by WP_090851118.1.

Subsystem: Murein Recycling